L-asparagine biosynthesis in Dictyocaulus viviparus

Class: Amino-acid biosynthesis. Proteins placed by automatic annotation (unreviewed entries).

Sub-pathway: L-asparagine from L-aspartate (L-Gln route)
Step 1 of 1: asparagine synthase (glutamine-hydrolyzing) (EC 6.3.5.4). Genes: DICVIV_06247 (A0A0D8XT49), DICVIV_06777 (A0A0D8XXP5)
  L-aspartate + L-glutamine + ATP + H2O = L-asparagine + L-glutamate + AMP + diphosphate + H(+) [RHEA:12228]
